Organism: Physcomitrium patens
Source: MapMan bin assignment (MapMan store resource 542)

Cysteine desulfurase (2):
pp3c1_20380v3.1, pp3c2_20850v3.1

Scaffold protein (3):
pp3c11_3040v3.1, pp3c17_2230v3.1, pp3c2_36100v3.1

Frataxin (1):
pp3c9_21390v3.1

Factor (2):
pp3c1_9190v3.1 pp3c9_6850v3.1

Adrenodoxin (1):
pp3c9_680v3.1

Adrenodoxin oxidoreductase (1):
pp3c9_14820v3.1

Glutaredoxin maturation factor (2):
pp3c26_14030v3.1, pp3c3_2430v3.1

Redox-dependent regulator (1):
pp3c1_12810v3.1

MapMan bin: Coenzyme metabolism > iron-sulfur cluster assembly machinery > mitochondrial ISC system > assembly phase
Identifier: 7.11.2.1
Parent bin: Coenzyme metabolism > iron-sulfur cluster assembly machinery > mitochondrial ISC system
Child terms with annotated genes: Coenzyme metabolism > iron-sulfur cluster assembly machinery > mitochondrial ISC system > assembly phase > cysteine desulfurase (NFS1) (2); Coenzyme metabolism > iron-sulfur cluster assembly machinery > mitochondrial ISC system > assembly phase > scaffold protein (ISU) (3); Coenzyme metabolism > iron-sulfur cluster assembly machinery > mitochondrial ISC system > assembly phase > frataxin (1); Coenzyme metabolism > iron-sulfur cluster assembly machinery > mitochondrial ISC system > assembly phase > assembly factor (ISD11) (2); Coenzyme metabolism > iron-sulfur cluster assembly machinery > mitochondrial ISC system > assembly phase > adrenodoxin (FDX) (1); Coenzyme metabolism > iron-sulfur cluster assembly machinery > mitochondrial ISC system > assembly phase > adrenodoxin oxidoreductase (FDXR) (1); Coenzyme metabolism > iron-sulfur cluster assembly machinery > mitochondrial ISC system > assembly phase > glutaredoxin maturation factor (GRXS15) (2); Coenzyme metabolism > iron-sulfur cluster assembly machinery > mitochondrial ISC system > assembly phase > redox-dependent regulator (BolA4) (1)
